Putrescine degradation in Dryoscopus gambensis

Class: Amine and polyamine degradation. Proteins placed by automatic annotation (unreviewed entries).

Sub-pathway: N-acetylputrescine from putrescine
Step 1 of 1: diamine N-acetyltransferase (EC 2.3.1.57). Genes: Sat1 (DRYGAM_R07975, A0A851E8P4)
  an alkane-alpha,omega-diamine + acetyl-CoA = an N-acetylalkane-alpha,omega-diamine + CoA + H(+) [RHEA:11116]
  spermidine + acetyl-CoA = N(1)-acetylspermidine + CoA + H(+) [RHEA:28150]
  spermine + acetyl-CoA = N(1)-acetylspermine + CoA + H(+) [RHEA:33099]
